Pathway: Taurine and hypotaurine metabolism - Camelus dromedarius (Arabian camel)
KEGG pathway cdk00430
Organism: Camelus dromedarius (Arabian camel) (Eukaryotes > Animals > Mammals > Artiodactyla)
Derived from the reference map by orthology, which does not show that the pathway is active here.
Class: Metabolism > Metabolism of other amino acids

## Reactions
  L-Cysteine => 3-Sulfino-L-alanine. L-Cysteine + Oxygen <=> 3-Sulfino-L-alanine (R00893, EC 1.13.11.20). Catalysed by cysteine dioxygenase: CDO1 (105095368).
  L-Cysteate => Taurine. L-Cysteate <=> Taurine + CO2 (R01682, EC 4.1.1.15, 4.1.1.29). Catalysed by glutamate decarboxylase: 105089013, GAD1 (105091082), GAD2 (105102071); sulfinoalanine decarboxylase / aspartate 1-decarboxylase: GADL1 (105087211), CSAD (105094575).
  Taurine => 5-L-Glutamyl-taurine. (5-L-Glutamyl)-peptide + Taurine <=> Peptide + 5-L-Glutamyl-taurine (R01687, EC 2.3.2.2). Catalysed by gamma-glutamyltranspeptidase / glutathione hydrolase: GGT7 (105084953), GGT6 (105095734); gamma-glutamyltranspeptidase / glutathione hydrolase / leukotriene-C4 hydrolase: GGT1 (105095196), GGT5 (105095198).
  Taurine => Taurocholate. Choloyl-CoA + Taurine <=> CoA + Taurocholate (R03720, EC 2.3.1.65). Catalysed by bile acid-CoA:amino acid N-acyltransferase: BAAT (105086911).
  3-Sulfino-L-alanine => Hypotaurine. 3-Sulfino-L-alanine <=> Hypotaurine + CO2 (R02466, EC 4.1.1.15, 4.1.1.29). Catalysed by glutamate decarboxylase: 105089013, GAD1, GAD2; sulfinoalanine decarboxylase / aspartate 1-decarboxylase: GADL1, CSAD.
  Hypotaurine => Taurine. Hypotaurine + NADPH + H+ + Oxygen <=> Taurine + NADP+ + H2O (R12959, EC 1.8.1.-). Catalysed by dimethylaniline monooxygenase (N-oxide forming) / hypotaurine monooxygenase: 105092755, 105092757, FMO2 (105092758), FMO1 (105092759), FMO4 (105092760), 105092788, FMO5 (105094318).
  Cysteamine => Hypotaurine. Cysteamine + Oxygen <=> Hypotaurine (R02467, EC 1.13.11.19). Catalysed by cysteamine dioxygenase: ADO (105093860).
